Organism: Chenopodium quinoa
Source: MapMan bin assignment (PLAZA 5.0)

Genes assigned to this bin (3):
- AUR62032285
- AUR62032286
- LOC110734447 (uncharacterized LOC110734447)

MapMan bin: Protein modification > phosphorylation > protein serine/threonine phosphatase superfamily > PPM/PP2C Mn/Mg-dependent phosphatase families > clade J phosphatase
Identifier: 18.4.25.2.10
Parent bin: Protein modification > phosphorylation > protein serine/threonine phosphatase superfamily > PPM/PP2C Mn/Mg-dependent phosphatase families
